Organism: Mus musculus (translated from human by orthology)

Regulation collected from pathway and interaction resources:
Ar (Androgen receptor) regulates transcription of [this gene product] [HTRIdb; PMID 20610535]
Binding partners, no direction known: Ntaq1 [HuRI, IntAct; PMID 25416956, 31515488, 32296183]

Target: Nt5c1a
Identifier: A3KFX0
Protein name: Cytosolic 5'-nucleotidase 1A